Carbohydrate-active enzymes of one genome, by CAZy family (locus or protein name [GenBank protein]).
Glycoside Hydrolases (GH) in 15 proteins; GlycosylTransferases (GT) in 21 proteins; Carbohydrate Esterases (CE) in 1 proteins; Carbohydrate-Binding Modules (CBM) in 4 proteins

GH1
  U4D55_04940 (LacG) [WVN61295.1]
GH13
  U4D55_01180 (TreC) [WVN60344.1]
  U4D55_08000 [WVN59317.1]
GH25
  U4D55_00870 [WVN60288.1]
GH32
  U4D55_05695 [WVN61161.1]
GH73
  U4D55_10445 [WVN59785.1]
  U4D55_04475 [WVN60948.1]
  U4D55_02625 [WVN60605.1]
  U4D55_06735 [WVN59075.1]
GH170
  U4D55_04435 [WVN60941.1]
  U4D55_01835 [WVN60457.1]
GHnc
  U4D55_02945 [WVN60667.1]
  U4D55_09675 [WVN59639.1]
  U4D55_05420 [WVN61116.1]
  U4D55_03915 [WVN60843.1]
GT2
  U4D55_11970 [WVN60071.1]
  U4D55_11650 [WVN60008.1]
  U4D55_11945 [WVN60066.1]
  U4D55_01570 [WVN60407.1]
  U4D55_03215 [WVN60714.1]
  U4D55_02765 [WVN60632.1]
GT4
  U4D55_04190 [WVN60892.1]
  U4D55_02785 [WVN60636.1]
  U4D55_11950 [WVN60067.1]
  U4D55_08215 (BshA) [WVN59359.1]
  U4D55_02520 (GtfA) [WVN60585.1]
  U4D55_02760 [WVN60631.1]
GT8
  U4D55_02525 (GtfB) [WVN60586.1]
GT26
  U4D55_11990 (TarA) [WVN60075.1]
GT28
  U4D55_08390 [WVN59393.1]
  U4D55_10610 [WVN59810.1]
GT51
  U4D55_08255 [WVN59367.1]
  U4D55_06230 (SgtB) [WVN59014.1]
  U4D55_06945 [WVN61309.1]
GT119
  U4D55_10110 [WVN59723.1]
  U4D55_05485 [WVN61127.1]
CE9
  U4D55_02225 (NagA) [WVN60528.1]
CBM50
  U4D55_11400 [WVN61325.1]
  U4D55_08110 (EbpS) [WVN59339.1]
CBM50+CBM50
  U4D55_11845 [WVN60046.1]
CBM50+CBM50+CBM50
  U4D55_01125 [WVN60334.1]

Name of this entry: Staphylococcus haemolyticus M62.3.